A KEGG organism pathway
Organism: Yersinia enterocolitica FORC_002 (Prokaryotes > Bacteria > Enterobacteria > Yersinia)
The steps and any description are KEGG's general ones. This genome's genes are matched to them by orthology.

Reactions:
Phenylpyruvate <=> L-Phenylalanine. L-Phenylalanine + 2-Oxoglutarate <=> Phenylpyruvate + L-Glutamate (R00694, EC 2.6.1.1, 2.6.1.57, 2.6.1.9). Catalysed by aspartate aminotransferase: FORC2_1589; histidinol-phosphate aminotransferase: FORC2_2750; aromatic-amino-acid transaminase: FORC2_0342.
D-Phenylalanine => Phenylpyruvate. D-Phenylalanine + H2O + Quinone <=> Phenylpyruvate + Ammonia + Hydroquinone (R01374, EC 1.4.5.1). Catalysed by D-amino-acid dehydrogenase: FORC2_1903.
L-Phenylalanine => N-Acetyl-L-phenylalanine. Acetyl-CoA + L-Phenylalanine <=> CoA + N-Acetyl-L-phenylalanine (R00693, EC 2.3.1.53). Catalysed by L-phenylalanine/L-methionine N-acetyltransferase: FORC2_0172.
L-Phenylalanine => trans-Cinnamate. L-Phenylalanine <=> trans-Cinnamate + Ammonia (R00697, EC 4.3.1.24). Catalysed by phenylalanine ammonia-lyase: FORC2_3006.

Compounds on the reference map, across all species:
Pyruvate; Acetyl-CoA; Succinate; L-Phenylalanine; L-Tyrosine; Acetaldehyde; Succinyl-CoA; Fumarate; Phenylpyruvate; trans-Cinnamate; Benzoyl-CoA; Phenylacetyl-CoA; 2-Hydroxy-2,4-pentadienoate; Phenylacetaldehyde; 4-Hydroxyphenylacetate; 3-(2-Hydroxyphenyl)propanoate; trans-2-Hydroxycinnamate; alpha-Oxo-benzeneacetic acid; 3-Oxoadipyl-CoA; D-Phenylalanine; 2-Phenylacetamide; 2-Hydroxy-3-phenylpropenoate; N-Acetyl-L-phenylalanine; 4-Hydroxy-2-oxopentanoate; 3-(2,3-Dihydroxyphenyl)propanoate; Phenylacetylglutamine; 2-Hydroxy-6-oxonona-2,4-diene-1,9-dioate; Phenethylamine; 3-Hydroxyphenylacetate; Phenylacetylglycine; Phenyllactate; Phenylpropanoate; 2-Hydroxyphenylacetate; Phenylethyl alcohol; 2,6-Dihydroxyphenylacetate; Phenylacetic acid; 3-(3-Hydroxyphenyl)propanoic acid; cis-3-(Carboxy-ethyl)-3,5-cyclo-hexadiene-1,2-diol; trans-3-Hydroxycinnamate; cis-3-(3-Carboxyethenyl)-3,5-cyclohexadiene-1,2-diol; trans-2,3-Dihydroxycinnamate; 2-Hydroxy-6-ketononatrienedioate; 5-Carboxy-2-pentenoyl-CoA; (3S)-3-Hydroxyadipyl-CoA; Phenylglyoxylyl-CoA; 3-Oxo-5,6-dehydrosuberyl-CoA; 3-Oxo-5,6-dehydrosuberyl-CoA semialdehyde; 2-Oxepin-2(3H)-ylideneacetyl-CoA; 2-(1,2-Epoxy-1,2-dihydrophenyl)acetyl-CoA; Polyporic acid

The pathway described above: Phenylalanine metabolism - Yersinia enterocolitica FORC_002
KEGG pathway yef00360
Class: Metabolism > Amino acid metabolism

Related pathways:
Glycolysis / Gluconeogenesis; Citrate cycle (TCA cycle); Tyrosine metabolism; Benzoate degradation; Phenylalanine, tyrosine and tryptophan biosynthesis; Styrene degradation
